Ribosome 30S subunit in Staphylococcus haemolyticus JCSC1435

Genome GCF_000009865.1 (Bacilli); 19 of 21 orthologous groups present.

- RpsA, Ribosomal protein S1 (COG0539): SH_RS07000 (WP_011275730.1, 392 aa)
- RpsB, Ribosomal protein S2 (COG0052): SH_RS08075 (WP_011275944.1, 262 aa)
- RpsC, Ribosomal protein S3 (COG0092): SH_RS03775 (WP_011275129.1, 217 aa)
- RpsD, Ribosomal protein S4 or related protein (COG0522): SH_RS05900 (WP_011275505.1, 200 aa)
- RpsE, Ribosomal protein S5 (COG0098): SH_RS03830 (WP_011275137.1, 166 aa)
- RpsF, Ribosomal protein S6 (COG0360): SH_RS12715 (WP_011276867.1, 98 aa)
- RpsH, Ribosomal protein S8 (COG0096): SH_RS03815 (WP_011275134.1, 132 aa)
- RpsI, Ribosomal protein S9 (COG0103): SH_RS03915 (WP_011275150.1, 130 aa)
- RpsJ, Ribosomal protein S10 (COG0051): SH_RS03740 (WP_011275124.1, 102 aa)
- RpsK, Ribosomal protein S11 (COG0100): SH_RS03870 (WP_000101625.1, 129 aa)
- RpsL, Ribosomal protein S12 (COG0048): SH_RS11855 (WP_011276715.1, 137 aa)
- RpsM, Ribosomal protein S13 (COG0099): SH_RS03865 (WP_011275142.1, 121 aa)
- RpsN, Ribosomal protein S14 (COG0199): SH_RS07640 (WP_011275862.1, 89 aa)
- RpsO, Ribosomal protein S15P/S13E (COG0184): SH_RS07985 (WP_011275926.1, 89 aa)
- RpsP, Ribosomal protein S16 (COG0228): SH_RS08165 (WP_011275962.1, 91 aa)
- RpsQ, Ribosomal protein S17 (COG0186): SH_RS03790 (WP_011275131.1, 87 aa)
- RpsR, Ribosomal protein S18 (COG0238): SH_RS12705 (WP_002447994.1, 80 aa)
- RpsS, Ribosomal protein S19 (COG0185): SH_RS03765 (WP_001829710.1, 92 aa)
- RpsT, Ribosomal protein S20 (COG0268): SH_RS06490 (WP_011275628.1, 83 aa)
Not found in this genome: RpsG (COG0049), RpsU (COG0828)
